One subsystem of AGORA2 Parabacteroides distasonis ERR1022462, a genome-scale metabolic model of Parabacteroides distasonis ERR1022462, version 2.01: 14 reactions and 13 genes.
Reactions are grouped by the subsystem they have in other AGORA2 strains.

- S-Adenosyl-L-homocysteine + H2O ⇌ Adenosine + L-homocysteine in the cytoplasm. Adenosylhomocysteinase (EC 3.3.1.1), encoded by ERR1022462.contigs.RAST.CDS.3653. MetaNetX MNXR578.
- O-Acetyl-L-homoserine + Reduced thioredoxin + thiosulfate(2-) ⇌ Acetate + H+ + L-homocysteine + Sulfite + Oxidized thioredoxin in the cytoplasm. O-Acetyl-L-homoserine acetate-lyase (EC 2.5.1.49), encoded by ERR1022462.contigs.RAST.CDS.1898 or ERR1022462.contigs.RAST.CDS.2464. MetaNetX MNXR93985.
- O-Acetyl-L-serine + Reduced thioredoxin + thiosulfate(2-) ⇌ Acetate + L-cysteine + H+ + Sulfite + Oxidized thioredoxin in the cytoplasm. cysteine synthase (Thiosulfate) (EC 2.5.1.47), encoded by ERR1022462.contigs.RAST.CDS.3756. MetaNetX MNXR82091.
- L-cysteine + H2O → Hydrogen sulfide + Ammonium + Pyruvate in the cytoplasm. Cysteine Desulfhydrase (EC 4.4.1.1), encoded by ERR1022462.contigs.RAST.CDS.3769 or ERR1022462.contigs.RAST.CDS.2169. MetaNetX MNXR82085.
- O-Acetyl-L-homoserine + Hydrogen sulfide → Acetate + H+ + L-homocysteine in the cytoplasm. O-acetylhomoserine (thiol)-lyase (EC 2.5.1.49), encoded by ERR1022462.contigs.RAST.CDS.1898 or ERR1022462.contigs.RAST.CDS.2464. MetaNetX MNXR30666.
- 5-Methyltetrahydrofolate + L-homocysteine ⇌ H+ + L-methionine + 5,6,7,8-Tetrahydrofolate in the cytoplasm. 5-MethyltetrahydrofolateL-homocysteine S-methyltransferase (EC 2.1.1.13), encoded by ERR1022462.contigs.RAST.CDS.412. MetaNetX MNXR3495.
- ATP + H2O + L-methionine → S-Adenosyl-L-methionine + phosphate + Diphosphate in the cytoplasm. Methionine Adenosyltransferase (EC 2.5.1.6), encoded by ERR1022462.contigs.RAST.CDS.3242. Rhea 21083; KEGG R00177; MetaNetX MNXR101407.
- L-Methionine Sulfoxide + Reduced thioredoxin ⇌ H2O + L-methionine + Oxidized thioredoxin in the cytoplasm. L-methionine-S-oxide reductase, reversible (EC 1.8.4.13, 1.8.4.14), encoded by ERR1022462.contigs.RAST.CDS.2213. MetaNetX MNXR83306.
- O-Acetyl-L-serine + Hydrogen sulfide → Acetate + L-cysteine + H+ in the cytoplasm. cysteine synthase (EC 2.5.1.47), encoded by ERR1022462.contigs.RAST.CDS.3756. MetaNetX MNXR30965.
- Hydrogen sulfide + O-Succinyl-L-homoserine → H+ + L-homocysteine + Succinate in the cytoplasm. O-succinylhomoserine lyase (H2S), irreversible (EC 4.2.99.9), encoded by ERR1022462.contigs.RAST.CDS.1898 or ERR1022462.contigs.RAST.CDS.2464. MetaNetX MNXR32404.
- L-cystathionine + H2O → L-homocysteine + Ammonium + Pyruvate in the cytoplasm. cystathionine b-lyase (EC 4.4.1.8), encoded by ERR1022462.contigs.RAST.CDS.3769 or ERR1022462.contigs.RAST.CDS.2169. MetaNetX MNXR93712.
- L-homoserine + Succinyl-CoA → CoA + O-Succinyl-L-homoserine in the cytoplasm. homoserine O-succinyltransferase (EC 2.3.1.46), encoded by ERR1022462.contigs.RAST.CDS.1769. MetaNetX MNXR3051.
- Acetyl-CoA + L-serine → O-Acetyl-L-serine + CoA in the cytoplasm. Serine acetyltransferase (EC 2.3.1.30), encoded by ERR1022462.contigs.RAST.CDS.3894 or ERR1022462.contigs.RAST.CDS.3316. MetaNetX MNXR4808.
- L-serine → Ammonium + Pyruvate in the cytoplasm. L-Serine Ammonia-Lyase Ec:4.3.1.17, encoded by ERR1022462.contigs.RAST.CDS.4256 and ERR1022462.contigs.RAST.CDS.4256. MetaNetX MNXR84190.

Subsystem: Methionine and cysteine metabolism